# Protein biosynthesis > translation termination > ribosome recycling factor (RLI/ABCE)

Organism: Quercus lobata
Source: MapMan bin assignment (PLAZA 5.0)

Genes assigned to this bin (2):
- LOC115971414 (ABC transporter E family member 2-like)
- LOC115971415 (ABC transporter E family member 2)

Identifier: 17.6.1
Parent bin: Protein biosynthesis > translation termination
